Mannose type O-glycan biosynthesis - Allocoleopsis franciscana
KEGG pathway mic00515
Organism: Allocoleopsis franciscana (Prokaryotes > Bacteria > Cyanobacteriota > Allocoleopsis)
The steps and any description are KEGG's general ones. This genome's genes are matched to them by orthology.
Class: Metabolism > Glycan biosynthesis and metabolism

## Reactions
* Dolichyl phosphate D-mannose + [Protein]-L-serine => (Man)1 (Ser/Thr)1. Dolichyl phosphate D-mannose + [Protein]-L-serine <=> Dolichyl phosphate + G13027 (R07620, EC 2.4.1.109). Catalysed by dolichyl-phosphate-mannose-protein mannosyltransferase: Mic7113_5576, Mic7113_4145.
